L-serine biosynthesis in Spheniscus mendiculus

Class: Amino-acid biosynthesis. Proteins placed by automatic annotation (unreviewed entries).

Sub-pathway: L-serine from 3-phospho-D-glycerate
Step 1 of 3: phosphoglycerate dehydrogenase (EC 1.1.1.95). Genes: PHGDH (FQV24_0007110, A0A8J4I703)
  (2R)-3-phosphoglycerate + NAD(+) = 3-phosphooxypyruvate + NADH + H(+) [RHEA:12641]
Step 2 of 3: phosphoserine transaminase (EC 2.6.1.52). Genes: Psat1 (FQV24_0016232, A0A8J4MXH8)
  O-phospho-L-serine + 2-oxoglutarate = 3-phosphooxypyruvate + L-glutamate [RHEA:14329]
Step 3 of 3: phosphoserine phosphatase (EC 3.1.3.3). Genes: PSPH (FQV24_0005226, A0A8J4MMJ7)
  O-phospho-L-serine + H2O = L-serine + phosphate [RHEA:21208]
  O-phospho-D-serine + H2O = D-serine + phosphate [RHEA:24873]
